Organism: Triticum turgidum
Source: MapMan bin assignment (PLAZA 5.0)

Genes assigned to this bin (4):
TRITD6Av1G150280 TRITD6Av1G153010 TRITD6Bv1G136420 TRITD7Av1G061590

MapMan bin: Protein modification > glycosylation > N-linked glycosylation > complex N-glycan maturation > beta-1,3-galactosyltransferase
Identifier: 18.1.1.6.9
Parent bin: Protein modification > glycosylation > N-linked glycosylation > complex N-glycan maturation
